MapMan bin: Nutrient uptake > phosphorus assimilation
Species: Actinidia chinensis
Database: MapMan bin assignment (PLAZA 5.0)
Identifier: 25.3
Parent bin: Nutrient uptake
Child terms with annotated genes: Nutrient uptake > phosphorus assimilation > phosphate signalling (12); Nutrient uptake > phosphorus assimilation > phosphate uptake (27); Nutrient uptake > phosphorus assimilation > phosphate homeostasis (5)

Nutrient uptake > phosphorus assimilation > phosphate signalling (12):
Actinidia03289 Actinidia13239 Actinidia15779 Actinidia17560 Actinidia21984 Actinidia22352 Actinidia30541 Actinidia33190 Actinidia33481 Actinidia35867 Actinidia39991 Actinidia40474

Nutrient uptake > phosphorus assimilation > phosphate uptake (27):
Actinidia01848, Actinidia01849, Actinidia04063, Actinidia04448, Actinidia04449, Actinidia06712, Actinidia08624, Actinidia13694, Actinidia15520, Actinidia16602, Actinidia17071, Actinidia17744, Actinidia18442, Actinidia18560, Actinidia20823, Actinidia23066, Actinidia26231, Actinidia30164, Actinidia31639, Actinidia31966, Actinidia31967, Actinidia33217, Actinidia33218, Actinidia34191, Actinidia34194,
Actinidia35801, Actinidia38408

Nutrient uptake > phosphorus assimilation > phosphate homeostasis (5):
Actinidia01880, Actinidia03849, Actinidia03959, Actinidia32223, Actinidia37781
